A KEGG organism pathway
Organism: Moritella viscosa (Prokaryotes > Bacteria > other Gammaproteobacteria > Moritella)
Genes are placed on KEGG's reference pathway by orthology. The organism may not use every step.

Reactions
Benzoyl phosphate => Benzoate. Benzoyl phosphate + H2O <=> Benzoate + Orthophosphate (R01421, EC 3.6.1.7). Catalysed by acylphosphatase: MVIS_1568.
Phenol => 4-Hydroxybenzoate. 4-Hydroxybenzoate <=> Phenol + CO2 (R01238, EC 4.1.1.61). Catalysed by flavin prenyltransferase: MVIS_3793.

Name of this pathway: Aminobenzoate degradation - Moritella viscosa
KEGG pathway mvs00627
Class: Metabolism > Xenobiotics biodegradation and metabolism
